# Phenylalanine metabolism - Priestia sp. MF3
KEGG pathway prie00360
Organism: Priestia sp. MF3 (Prokaryotes > Bacteria > Bacilli > Priestia)
Derived from the reference map by orthology, which does not show that the pathway is active here.
Only part of this genome's gene assignments is listed here.
Class: Metabolism > Amino acid metabolism

Reactions:
Phenylpyruvate <=> L-Phenylalanine. L-Phenylalanine + 2-Oxoglutarate <=> Phenylpyruvate + L-Glutamate (R00694, EC 2.6.1.9). Catalysed by histidinol-phosphate aminotransferase: hisC (ACN5XJ_21440).
D-Phenylalanine <=> Phenylpyruvate. D-Phenylalanine + 2-Oxoglutarate <=> Phenylpyruvate + D-Glutamate (R01582, EC 2.6.1.21). Catalysed by D-alanine transaminase: dat (ACN5XJ_20010).
